Organism: Pseudoxanthomonas spadix BD-a59, genome GCF_000233915.3 (Gammaproteobacteria); 7 of 8 orthologous groups of one pathway present.

- PlsB, Glycerol-3-phosphate O-acyltransferase (COG2937; EC 2.3.1.15): DSC_RS00425 (WP_043290247.1, 896 aa)
  sn-glycerol 3-phosphate + an acyl-CoA = a 1-acyl-sn-glycero-3-phosphate + CoA
- PlsC, 1-acyl-sn-glycerol-3-phosphate acyltransferase (COG0204; EC 2.3.1.51): DSC_RS00975 (WP_014159237.1, 264 aa), DSC_RS13100 (WP_014161664.1, 628 aa), DSC_RS13985 (WP_014161849.1, 274 aa), DSC_RS14035 (WP_043290734.1, 186 aa), DSC_RS15025 (WP_014162060.1, 253 aa)
  a 1-acyl-sn-glycero-3-phosphate + an acyl-CoA = a 1,2-diacyl-sn-glycero-3-phosphate + CoA
- CdsA, CDP-diglyceride synthetase (COG0575; EC 2.7.7.41): DSC_RS09570 (WP_014160965.1, 289 aa)
  a 1,2-diacyl-sn-glycero-3-phosphate + CTP + H(+) = a CDP-1,2-diacyl-sn-glycerol + diphosphate
- Cls, Phosphatidylserine/phosphatidylglycerophosphate/cardiolipin synthase (COG1502; EC 2.7.8.8): DSC_RS00070 (WP_014159042.1, 484 aa), DSC_RS00800 (WP_014159200.1, 420 aa), DSC_RS00965 (WP_148268066.1, 667 aa), DSC_RS01105 (WP_014159263.1, 473 aa)
  a CDP-1,2-diacyl-sn-glycerol + L-serine = a 1,2-diacyl-sn-glycero-3-phospho-L-serine + CMP + H(+)
- Psd, Phosphatidylserine decarboxylase (COG0688; EC 4.1.1.65): DSC_RS05895 (WP_014160226.1, 280 aa)
  a 1,2-diacyl-sn-glycero-3-phospho-L-serine + H(+) = a 1,2-diacyl-sn-glycero-3-phosphoethanolamine + CO2
- PgsA, Phosphatidylglycerophosphate synthase (COG0558; EC 2.7.8.5): DSC_RS16050 (WP_014160637.1, 215 aa)
  a CDP-1,2-diacyl-sn-glycerol + sn-glycerol 3-phosphate = a 1,2-diacyl-sn-glycero-3-phospho-(1'-sn-glycero-3'-phosphate) + CMP + H(+)
- PgpB, Membrane-associated phospholipid phosphatase (COG0671; EC 3.1.3.27): DSC_RS09345 (WP_148268196.1, 218 aa), DSC_RS11055 (WP_014161249.1, 181 aa), DSC_RS12550 (WP_014161545.1, 684 aa)
  a 1,2-diacyl-sn-glycero-3-phospho-(1'-sn-glycero-3'-phosphate) + H2O = a 1,2-diacyl-sn-glycero-3-phospho-(1'-sn-glycerol) + phosphate
Not found in this genome: PgpA (COG1267)

Pathway or system: Phospholipid biosynthesis.
